Predicted complex GRAMD1B-TMEM131
Organism: Homo sapiens
Complex Portal accession: CPX-11504

Components:
1. GRAMD1B (Protein Aster-B, UniProt Q3KR37)
2. TMEM131 (Transmembrane protein 131, UniProt Q92545)

hu.MAP: huMAP3_05939.1
Evidence: machine learning method evidence used in automatic assertion (ECO:0008004)